L-isoleucine biosynthesis in Pseudoduganella aquatica

Class: Amino-acid biosynthesis. Proteins placed by automatic annotation (unreviewed entries).

Sub-pathway: 2-oxobutanoate from L-threonine
Step 1 of 1: threonine ammonia-lyase (EC 4.3.1.19). Genes: ilvA (GTP77_06475, A0A7X4HAF4)
  L-threonine = 2-oxobutanoate + NH4(+) [RHEA:22108]

Sub-pathway: L-isoleucine from 2-oxobutanoate
Step 1 of 4: acetolactate synthase (EC 2.2.1.6). Genes: GTP77_09790 (A0A7X4HAG6), ilvN (GTP77_09785, A0A7X4KM14)
  2 pyruvate + H(+) = (2S)-2-acetolactate + CO2 [RHEA:25249]
Step 2 of 4: ketol-acid reductoisomerase (NADP(+)) (EC 1.1.1.86); ketol-acid reductoisomerase [NAD(P)(+)] (EC 1.1.1.383). Genes: ilvC (GTP77_09780, A0A7X4KLY9)
  (2R)-2,3-dihydroxy-3-methylbutanoate + NADP(+) = (2S)-2-acetolactate + NADPH + H(+) [RHEA:22068]
  (2R,3R)-2,3-dihydroxy-3-methylpentanoate + NADP(+) = (S)-2-ethyl-2-hydroxy-3-oxobutanoate + NADPH + H(+) [RHEA:13493]
Step 3 of 4: dihydroxy-acid dehydratase (EC 4.2.1.9). Genes: ilvD (GTP77_17265, A0A7X4HET4)
  (2R)-2,3-dihydroxy-3-methylbutanoate = 3-methyl-2-oxobutanoate + H2O [RHEA:24809]
  (2R,3R)-2,3-dihydroxy-3-methylpentanoate = (S)-3-methyl-2-oxopentanoate + H2O [RHEA:27694]
